A6IWQ0
Organism: Rattus norvegicus (translated from human by orthology)
Identifier: A6IWQ0

Regulation collected from pathway and interaction resources:
1. Myc (Myc proto-oncogene protein) regulates transcription of A6IWQ0 [HTRIdb; PMID 18414489]